Naphthalene degradation - Neobacillus phoenicis
KEGG pathway npg00626
Organism: Neobacillus phoenicis (Prokaryotes > Bacteria > Bacilli > Neobacillus)
The steps and any description are KEGG's general ones. This genome's genes are matched to them by orthology.
Only part of this genome's gene assignments is listed here.
Class: Metabolism > Xenobiotics biodegradation and metabolism

Reactions:
  1-Hydroxymethylnaphthalene => 1-Naphthaldehyde. 1-Hydroxymethylnaphthalene + NAD+ <=> 1-Naphthaldehyde + NADH + H+ (R06917, EC 1.1.1.1). Catalysed by acetaldehyde dehydrogenase / alcohol dehydrogenase: adhE (AA0X95_22370).
  (2-Naphthyl)methanol => 2-Naphthaldehyde. (2-Naphthyl)methanol + NAD+ <=> 2-Naphthaldehyde + NADH + H+ (R06927, EC 1.1.1.1). Catalysed by acetaldehyde dehydrogenase / alcohol dehydrogenase: adhE.
